Klebsiella pneumoniae F138

Carbohydrate-active enzymes of this genome, by CAZy family (locus or protein name [GenBank protein]).
Taxonomy ID: 573
Lineage: cellular organisms; Bacteria; Pseudomonadati; Pseudomonadota; Gammaproteobacteria; Enterobacterales; Enterobacteriaceae; Klebsiella; complex; Klebsiella pneumoniae
Glycoside Hydrolases (GH) in 71 proteins; GlycosylTransferases (GT) in 42 proteins; Polysaccharide Lyases (PL) in 1 proteins; Carbohydrate Esterases (CE) in 5 proteins; Carbohydrate-Binding Modules (CBM) in 13 proteins

GH1 (8): C2M09_05945 [QAW82970.1]; C2M09_07555 [QAW83261.1]; C2M09_05855 [QAW82953.1]; C2M09_04985 [QAW82785.1]; C2M09_08860 [QAW83500.1]; C2M09_12400 [QAW84135.1]; C2M09_04570 [QAW82707.1]; C2M09_19005 [QAW85357.1]
GH2 (1): C2M09_14350 (LacZ) [QAW84499.1]
GH3 (2): C2M09_08895 [QAW83506.1]; C2M09_17430 [QAW85068.1]
GH4 (7): C2M09_00505 [QAW81951.1]; C2M09_00125 [QAW81880.1]; C2M09_16475 [QAW84886.1]; C2M09_13910 [QAW84417.1]; C2M09_24785 [QAW87196.1]; C2M09_26040 [QAW86619.1]; C2M09_15875 [QAW84780.1]
GH5+CBM35 (1): C2M09_05850 [QAW82952.1]
GH8 (2): C2M09_01200 [QAW82077.1]; C2M09_01240 [QAW82084.1]
GH13 (4): C2M09_13060 [QAW84259.1]; C2M09_09915 [QAW83689.1]; C2M09_00925 [QAW82028.1]; C2M09_24775 (TreC) [QAW86386.1]
GH18 (1): C2M09_16690 [QAW84927.1]
GH19 (1): C2M09_07490 [QAW83248.1]
GH23 (6): C2M09_06935 [QAW83147.1]; C2M09_10545 [QAW83803.1]; C2M09_04220 [QAW82638.1]; C2M09_15570 [QAW84720.1]; C2M09_26360 [QAW86679.1]; C2M09_23680 [QAW87186.1]
GH23+CBM50+CBM50 (1): C2M09_22410 [QAW85968.1]
GH24 (4): C2M09_06510 [QAW83069.1]; C2M09_18710 [QAW85300.1]; C2M09_15665 [QAW84739.1]; C2M09_17130 [QAW85012.1]
GH31 (2): C2M09_00495 [QAW81949.1]; C2M09_18975 [QAW85351.1]
GH32 (2): C2M09_20830 [QAW85683.1]; C2M09_04925 [QAW87023.1]
GH33 (1): C2M09_14235 [QAW84478.1]
GH36 (1): C2M09_27665 [QAW86902.1]
GH37 (2): C2M09_10555 (TreA) [QAW83805.1]; C2M09_01310 (TreF) [QAW82097.1]
GH42 (1): C2M09_21295 [QAW85762.1]
GH43 (1): C2M09_23005 [QAW86070.1]
GH43+CBM91 (2): C2M09_03775 [QAW82559.1]; C2M09_24395 [QAW86320.1]
GH53 (1): C2M09_21300 [QAW85763.1]
GH77 (1): C2M09_01755 [QAW82182.1]
GH78 (2): C2M09_12785 [QAW84207.1]; C2M09_13130 [QAW84273.1]
GH102 (1): C2M09_05350 [QAW82855.1]
GH103 (1): C2M09_06030 [QAW82987.1]
GH105 (1): C2M09_10085 [QAW83719.1]
GH108 (1): C2M09_16035 [QAW84805.1]
GH186 (2): C2M09_17650 (MdoG) [QAW85109.1]; C2M09_12490 (MdoD) [QAW84153.1]
GHnc (6): C2M09_03955 [QAW82591.1]; C2M09_09665 [QAW83645.1]; C2M09_00935 [QAW82029.1]; C2M09_25375 [QAW86503.1]; C2M09_28990 [QAW87370.1]; C2M09_17475 [QAW87125.1]
GT2 (11): C2M09_09205 [QAW83561.1]; C2M09_09295 [QAW83579.1]; C2M09_01180 (BcsA) [QAW82073.1]; C2M09_00795 [QAW82002.1]; C2M09_01230 (BcsA) [QAW82083.1]; C2M09_01430 [QAW82119.1]; C2M09_00720 [QAW81989.1]; C2M09_00730 [QAW81991.1]; C2M09_09215 [QAW83563.1]; C2M09_25985 (PgaC) [QAW86609.1]; C2M09_17645 [QAW85108.1]
GT4 (2): C2M09_00740 [QAW81993.1]; C2M09_00735 [QAW81992.1]
GT5 (1): C2M09_01695 [QAW82172.1]
GT9 (5): C2M09_00770 [QAW81997.1]; C2M09_00745 (RfaQ) [QAW81994.1]; C2M09_00775 [QAW81998.1]; C2M09_16800 [QAW84948.1]; C2M09_00755 (fragment) [QAW86995.1]
GT19 (1): C2M09_22570 [QAW85989.1]
GT20 (1): C2M09_10070 [QAW83716.1]
GT26 (1): C2M09_27175 [QAW86815.1]
GT28 (1): C2M09_23105 (MurG) [QAW86090.1]
GT30 (1): C2M09_00725 [QAW81990.1]
GT35 (2): C2M09_01750 [QAW82181.1]; C2M09_01700 [QAW82173.1]
GT51 (4): C2M09_07105 [QAW83180.1]; C2M09_02740 [QAW82363.1]; C2M09_01850 [QAW82199.1]; C2M09_22730 (MrcB) [QAW86018.1]
GT56 (1): C2M09_27185 [QAW86817.1]
GT73 (1): C2M09_00765 [QAW81996.1]
GT83 (1): C2M09_01445 [QAW82122.1]
GT99+GT2+GTnc (1): C2M09_09310 [QAW83582.1]
GT119 (2): C2M09_23110 [QAW86091.1]; C2M09_19965 [QAW85521.1]
GT120 (1): C2M09_27180 [QAW86816.1]
GT121 (1): C2M09_00760 [QAW86996.1]
GT130 (1): C2M09_09220 [QAW83564.1]
GTnc (1): C2M09_09225 [QAW83565.1]
PL22 (1): C2M09_04900 [QAW82769.1]
CE4 (1): C2M09_13345 [QAW84314.1]
CE4+GH153 (1): C2M09_25980 (PgaB) [QAW87203.1]
CE8 (1): C2M09_19340 [QAW85422.1]
CE9 (1): C2M09_19795 [QAW85497.1]
CE11 (1): C2M09_23075 (LpxC) [QAW86084.1]
CBM34+GH13 (1): C2M09_21745 [QAW85849.1]
CBM41+CBM48+GH13 (1): C2M09_22750 [QAW86021.1]
CBM48+GH13 (2): C2M09_01680 [QAW82169.1]; C2M09_01685 [QAW82170.1]
CBM50 (4): C2M09_05665 [QAW82916.1]; C2M09_10175 [QAW83737.1]; C2M09_04645 [QAW82722.1]; C2M09_13690 [QAW84379.1]